Pathway: D-Amino acid metabolism - Photorhabdus akhurstii
KEGG pathway pakh00470
Organism: Photorhabdus akhurstii (Prokaryotes > Bacteria > Enterobacteria > Photorhabdus)
Genes are placed on KEGG's reference pathway by orthology. The organism may not use every step.
Class: Metabolism > Metabolism of other amino acids

Reactions
L-Alanine <=> D-Alanine (R00401, EC 5.1.1.1). Catalysed by alanine racemase: B0X70_02600, B0X70_12995.
D-Alanine => D-Alanyl-D-alanine. ATP + 2 D-Alanine <=> ADP + Orthophosphate + D-Alanyl-D-alanine (R01150, EC 6.3.2.4). Catalysed by D-alanine-D-alanine ligase: ddl (B0X70_18400).
D-Alanine => O-D-Alanyl-poly(ribitol phosphate). ATP + D-Alanine + Poly(ribitol phosphate) <=> AMP + Diphosphate + O-D-Alanyl-poly(ribitol phosphate) (R02718, EC 6.1.1.13). Catalysed by D-alanine--poly(phosphoribitol) ligase subunit 1: B0X70_02465; D-alanine--poly(phosphoribitol) ligase subunit 2: B0X70_02480.
D-Glutamine => D-Glutamate. D-Glutamine + H2O <=> D-Glutamate + Ammonia (R01579, EC 3.5.1.2). Catalysed by glutaminase: B0X70_05905.
D-Glutamate => UDP-N-acetylmuramoyl-L-alanyl-D-glutamate. ATP + UDP-N-acetylmuramoyl-L-alanine + D-Glutamate <=> ADP + Orthophosphate + UDP-N-acetylmuramoyl-L-alanyl-D-glutamate (R02783, EC 6.3.2.9). Catalysed by UDP-N-acetylmuramoylalanine--D-glutamate ligase: B0X70_18420.
L-Glutamate <=> D-Glutamate (R00260, EC 5.1.1.3). Catalysed by glutamate racemase: B0X70_24015.
D-Serine <=> Pyruvate. D-Serine <=> Pyruvate + Ammonia (R00221, EC 4.3.1.18). Catalysed by D-serine dehydratase: B0X70_10135.
D-Phenylalanine => Phenylpyruvate. D-Phenylalanine + H2O + Quinone <=> Phenylpyruvate + Ammonia + Hydroquinone (R01374, EC 1.4.5.1). Catalysed by D-amino-acid dehydrogenase: B0X70_13000.
LL-2,6-Diaminoheptanedioate <=> meso-2,6-Diaminoheptanedioate (R02735, EC 5.1.1.7). Catalysed by diaminopimelate epimerase: B0X70_23440.
meso-2,6-Diaminoheptanedioate => L-Lysine. meso-2,6-Diaminoheptanedioate <=> L-Lysine + CO2 (R00451, EC 4.1.1.20). Catalysed by diaminopimelate decarboxylase: B0X70_06005.
